Clusters of the STRING functional association network
Organism: Methanothrix harundinacea 6Ac

Glycolysis / Gluconeogenesis, and Pentose phosphate pathway: fae-hps, MHAR_RS00125, gpmA, MHAR_RS00535, MHAR_RS02245, MHAR_RS02270, apgM, MHAR_RS02985, MHAR_RS03670, MHAR_RS03675, MHAR_RS04640, rpiA, tpiA, MHAR_RS06365, MHAR_RS06425, pgk, MHAR_RS07040, MHAR_RS07065, aroA-2, MHAR_RS07680, hxlA, gpmI, aroA-3, eno, aroA-4, MHAR_RS11195, MHAR_RS11500, fbp, pfkB, MHAR_RS11525, MHAR_RS12170
Pentose phosphate pathway, and Glycolysis: fae-hps, MHAR_RS00125, gpmA, MHAR_RS00535, apgM, MHAR_RS02985, MHAR_RS04640, rpiA, tpiA, MHAR_RS06365, MHAR_RS06425, pgk, MHAR_RS07065, aroA-2, MHAR_RS07680, hxlA, gpmI, aroA-3, eno, aroA-4, MHAR_RS11195, fbp, pfkB, MHAR_RS11525
Glycolysis / Gluconeogenesis: MHAR_RS00125, gpmA, apgM, MHAR_RS04640, tpiA, MHAR_RS06365, pgk, aroA-2, MHAR_RS07680, gpmI, aroA-3, eno, aroA-4, MHAR_RS11195, fbp, pfkB, MHAR_RS11525
Fructose-bisphosphate aldolase activity, and Carbohydrate kinase PfkB: aroA-3, aroA-4, MHAR_RS11195, fbp, pfkB, MHAR_RS11525
Ribosome: rpl44e, MHAR_RS00750, fusA, rps10, rpl30e, MHAR_RS01985, rps7, rpl15, rpl30, rps5, rpl18, rpl19e, MHAR_RS02375, rpl6, rps8, rps14, rpl5, rps4e, rpl24, rpl14, rps17, rpl29, rps3, rpl22, rps19p, MHAR_RS02445, MHAR_RS02450, rpl4, rpl3, rps6e, eif5a, rps11, MHAR_RS04185, rps13, rpl21e, rpl18e, rpl13, rps9, rps2, MHAR_RS06060, rpl11, rpl1, rpl10, rpl12, rps3ae, rps19e, rpl31e, rpl18a, rps17e, rpl24e, rps28e, rpl37e, rpl37ae, rpl15e
Glycolysis: gpmA, apgM, tpiA, MHAR_RS06365, pgk, gpmI, eno
HPS/KGPDC domain, and Pentose-phosphate shunt: fae-hps, MHAR_RS02985, rpiA, MHAR_RS07065, hxlA
Ribosome: rpl44e, MHAR_RS00750, fusA, rps10, rpl30e, MHAR_RS01985, rpl15, rpl30, rps5, rpl18, MHAR_RS02375, rpl6, rps8, rps14, rpl5, rpl14, rps17, rpl29, rps3, rpl22, rps19p, MHAR_RS02445, MHAR_RS02450, rpl3, rps6e, rps11, MHAR_RS04185, rps13, rpl21e, rpl18e, rpl13, rps9, rps2, MHAR_RS06060, rpl11, rpl1, rpl10, rpl12, rps3ae, rps19e, rpl31e, rpl18a, rps17e, rpl24e, rps28e, rpl37ae, rpl15e
Hexapeptide repeat, and Glyoxylate and dicarboxylate metabolism: MHAR_RS02245, MHAR_RS02270, MHAR_RS03670, MHAR_RS03675, MHAR_RS11500
Structural molecule activity: rpl44e, MHAR_RS00750, rpl30e, MHAR_RS01985, rpl30, rpl18, rpl6, rpl5, rpl14, rps17, rpl29, rps3, rpl22, MHAR_RS02450, rps6e, rps11, rps13, rpl21e, rpl18e, rpl12, rps3ae, rps19e, rpl31e, rpl18a, rps17e, rpl24e, rps28e, rpl37ae, rpl15e
Mixed, incl. AsnC-type HTH domain, and Polyol metabolic process: MHAR_RS02510, MHAR_RS02515, MHAR_RS02520, MHAR_RS02525, MHAR_RS10420
Structural molecule activity: MHAR_RS00750, MHAR_RS01985, rpl30, rpl18, rpl6, rpl5, rpl14, rps17, rpl29, rps3, rpl22, MHAR_RS02450, rps6e, rps11, rps13, rpl21e, rpl18e, rpl31e, rpl24e, rpl37ae, rpl15e
Pyridine nucleotide biosynthetic process, and Polyol metabolic process: cetZ, MHAR_RS00020, nadC, nadX, MHAR_RS04430, nadA, nadE, MHAR_RS08550, MHAR_RS08555, nadK, MHAR_RS08565
Pyridine nucleotide biosynthetic process, and Polyol metabolic process: MHAR_RS04430, nadE, MHAR_RS08550, MHAR_RS08555, nadK, MHAR_RS08565
Pyridine nucleotide biosynthesis, and Tubulin/FtsZ family, GTPase domain: cetZ, MHAR_RS00020, nadC, nadX, nadA
Mixed, incl. Oxidoreductase activity, acting on NAD(P)H, and Iron-sulfur cluster assembly: MHAR_RS00060, MHAR_RS00065, MHAR_RS01580, MHAR_RS01995, MHAR_RS02010, MHAR_RS12790, MHAR_RS03010, vorB, MHAR_RS03020, MHAR_RS03025, MHAR_RS03030, rtcB, MHAR_RS03040, MHAR_RS03270, MHAR_RS03455, MHAR_RS03555, fdhF, MHAR_RS03875, MHAR_RS04495, MHAR_RS04665, fabG, MHAR_RS05410, MHAR_RS06190, MHAR_RS07155, MHAR_RS07160, ubiX, MHAR_RS07235, MHAR_RS07240, MHAR_RS07245, fpoD, fpoH, MHAR_RS07260, MHAR_RS14080, MHAR_RS14085, fpoK, nuoL, MHAR_RS07285, MHAR_RS07290, MHAR_RS07600, MHAR_RS07605, iorA, MHAR_RS07675, MHAR_RS07690, MHAR_RS07695, MHAR_RS12985, MHAR_RS08305, MHAR_RS09080, MHAR_RS09085, MHAR_RS09840, MHAR_RS11785, MHAR_RS11865, MHAR_RS12105, MHAR_RS12110, MHAR_RS12115
Mixed, incl. Oxidoreductase activity, acting on NAD(P)H, and Thiamin diphosphate-binding fold: MHAR_RS01580, MHAR_RS01995, MHAR_RS02010, MHAR_RS12790, MHAR_RS03010, vorB, MHAR_RS03020, MHAR_RS03025, MHAR_RS03030, rtcB, MHAR_RS03040, MHAR_RS03455, MHAR_RS03555, fdhF, MHAR_RS04495, MHAR_RS04665, fabG, ubiX, MHAR_RS07235, MHAR_RS07240, MHAR_RS07245, fpoD, fpoH, MHAR_RS07260, MHAR_RS14080, MHAR_RS14085, fpoK, nuoL, MHAR_RS07285, MHAR_RS07290, MHAR_RS07605, iorA, MHAR_RS07675, MHAR_RS12985, MHAR_RS08305, MHAR_RS09840, MHAR_RS12105, MHAR_RS12110, MHAR_RS12115
Mixed, incl. Oxidoreductase activity, acting on NAD(P)H, and Aerobic respiration: MHAR_RS01995, MHAR_RS02010, MHAR_RS12790, MHAR_RS03455, MHAR_RS03555, fdhF, MHAR_RS04495, MHAR_RS04665, fabG, ubiX, MHAR_RS07235, MHAR_RS07240, MHAR_RS07245, fpoD, fpoH, MHAR_RS07260, MHAR_RS14080, MHAR_RS14085, fpoK, nuoL, MHAR_RS07285, MHAR_RS07290, MHAR_RS07675, MHAR_RS12985, MHAR_RS08305, MHAR_RS12105, MHAR_RS12110, MHAR_RS12115
Mixed, incl. Oxidoreductase activity, acting on NAD(P)H, and KR domain: MHAR_RS12790, MHAR_RS03455, MHAR_RS03555, fdhF, MHAR_RS04495, MHAR_RS04665, fabG, MHAR_RS07235, MHAR_RS07240, MHAR_RS07245, fpoD, fpoH, MHAR_RS07260, MHAR_RS14080, MHAR_RS14085, fpoK, nuoL, MHAR_RS07285, MHAR_RS07290, MHAR_RS12985, MHAR_RS08305
NADH dehydrogenase (ubiquinone) activity, and Aerobic respiration: MHAR_RS12790, MHAR_RS03455, MHAR_RS04495, MHAR_RS04665, fdhF, MHAR_RS07240, MHAR_RS07245, fpoD, fpoH, MHAR_RS07260, MHAR_RS14080, MHAR_RS14085, fpoK, nuoL, MHAR_RS07285, MHAR_RS07290, MHAR_RS08305
NADH dehydrogenase (ubiquinone) activity, and Oxidoreductase activity, acting on hydrogen as donor: MHAR_RS07240, MHAR_RS07245, fpoD, fpoH, MHAR_RS07260, MHAR_RS14080, MHAR_RS14085, fpoK, nuoL, MHAR_RS07285, MHAR_RS07290, MHAR_RS08305
Oxidative phosphorylation, and Oxidoreductase activity, acting on hydrogen as donor: MHAR_RS07240, MHAR_RS07245, fpoH, fpoK, nuoL, MHAR_RS07285, MHAR_RS07290
Ubiquinone and other terpenoid-quinone biosynthesis, and Mrp, conserved site: ubiX, MHAR_RS07675, MHAR_RS12105, MHAR_RS12110, MHAR_RS12115
Mixed, incl. Valine, leucine and isoleucine degradation, and RNA ligase activity: MHAR_RS03010, vorB, MHAR_RS03020, MHAR_RS03025, MHAR_RS03030, rtcB, MHAR_RS03040
Iron-sulfur cluster assembly, and MTH1175 domain: MHAR_RS00060, MHAR_RS00065, MHAR_RS03270, MHAR_RS03875, MHAR_RS05410, MHAR_RS06190, MHAR_RS07155, MHAR_RS07160, MHAR_RS07600, MHAR_RS07690, MHAR_RS07695, MHAR_RS09080, MHAR_RS09085, MHAR_RS11785, MHAR_RS11865
Iron-sulfur cluster assembly: MHAR_RS00060, MHAR_RS00065, MHAR_RS03270, MHAR_RS06190, MHAR_RS11785, MHAR_RS11865
MTH1175 domain, and CobQ/CobB/MinD/ParA nucleotide binding domain: MHAR_RS05410, MHAR_RS07155, MHAR_RS07160, MHAR_RS07690, MHAR_RS07695
Mixed, incl. Glycosyltransferase activity, and Streptomycin biosynthesis: MHAR_RS02635, MHAR_RS02640, glgP, MHAR_RS05635, MHAR_RS05640, MHAR_RS05645, MHAR_RS05650, rfbC, MHAR_RS05660, rfbB, rfbD, MHAR_RS05675, MHAR_RS05680, MHAR_RS05685, MHAR_RS05690, MHAR_RS05695, MHAR_RS12875, Mhar_1107, MHAR_RS05710, MHAR_RS13315, MHAR_RS05715, MHAR_RS06925, MHAR_RS07660, MHAR_RS08420, glgX, MHAR_RS10120, MHAR_RS10125, MHAR_RS10130, MHAR_RS10135, MHAR_RS10140, MHAR_RS10145, MHAR_RS10150, MHAR_RS10250, MHAR_RS10255, MHAR_RS10260, MHAR_RS10265, MHAR_RS10270, MHAR_RS10275, MHAR_RS10280, MHAR_RS10285, MHAR_RS10515, aglJ, glmU
Mixed, incl. Nucleotide-diphospho-sugar transferases, and NAD dependent epimerase/dehydratase family: MHAR_RS05635, MHAR_RS05640, MHAR_RS05645, MHAR_RS05650, rfbC, MHAR_RS05660, rfbB, rfbD, MHAR_RS05675, MHAR_RS05680, MHAR_RS05685, MHAR_RS05690, MHAR_RS05695, MHAR_RS12875, MHAR_RS05715, MHAR_RS06925, MHAR_RS10145, MHAR_RS10250, MHAR_RS10255, MHAR_RS10260, MHAR_RS10265, MHAR_RS10270, MHAR_RS10275, MHAR_RS10280, MHAR_RS10285, MHAR_RS10515, aglJ, glmU
Mixed, incl. Streptomycin biosynthesis, and Glycosyl transferase, family 1: MHAR_RS05635, MHAR_RS05640, MHAR_RS05645, MHAR_RS05650, rfbC, MHAR_RS05660, rfbB, rfbD, MHAR_RS05675, MHAR_RS05680, MHAR_RS05685, MHAR_RS05690, MHAR_RS05695, MHAR_RS12875, MHAR_RS05715, MHAR_RS06925, MHAR_RS10145, MHAR_RS10250, MHAR_RS10515, glmU
Polyketide sugar unit biosynthesis, and Glycosyl transferase family 2: MHAR_RS05635, MHAR_RS05640, MHAR_RS05645, MHAR_RS05650, rfbC, MHAR_RS05660, rfbB, rfbD, MHAR_RS10250, MHAR_RS10515, glmU
Polyketide sugar unit biosynthesis: rfbC, MHAR_RS05660, rfbB, rfbD, MHAR_RS10250
Glycosyl transferases group 1, and ABC-2 type transporter: MHAR_RS05675, MHAR_RS05685, MHAR_RS05690, MHAR_RS05695, MHAR_RS12875
Mixed, incl. Glycosyl transferase 4-like, and Glycosyltransferase like family 2: MHAR_RS10265, MHAR_RS10270, MHAR_RS10275, MHAR_RS10280, MHAR_RS10285
Starch and sucrose metabolism, and Glucan metabolic process: glgP, MHAR_RS07660, MHAR_RS08420, glgX, MHAR_RS10120, MHAR_RS10125, MHAR_RS10130, MHAR_RS10135, MHAR_RS10140, MHAR_RS10150
Glucan metabolic process, and Protein of unknown function (DUF3417): glgP, MHAR_RS08420, glgX, MHAR_RS10120, MHAR_RS10140
Mixed, incl. Gas vesicle, and Prolyl oligopeptidase family: MHAR_RS07660, MHAR_RS10125, MHAR_RS10130, MHAR_RS10135, MHAR_RS10150
Mixed, incl. Protein deacylation, and Aminopeptidase: MHAR_RS00920, MHAR_RS02235, MHAR_RS02250, MHAR_RS02255, MHAR_RS03440, MHAR_RS03445, MHAR_RS03450, serA, MHAR_RS04400, MHAR_RS04810, MHAR_RS12865, MHAR_RS13280, MHAR_RS07395, MHAR_RS07410, MHAR_RS08775, MHAR_RS08780, MHAR_RS08785, MHAR_RS10700
Mixed, incl. Protein deacylation, and Aminopeptidase: MHAR_RS00920, MHAR_RS03440, MHAR_RS03445, MHAR_RS03450, serA, MHAR_RS04400, MHAR_RS07395, MHAR_RS07410, MHAR_RS08775, MHAR_RS08780, MHAR_RS08785, MHAR_RS10700
Mixed, incl. Protein deacylation, and Hydantoinase/oxoprolinase: MHAR_RS00920, MHAR_RS03440, MHAR_RS03445, MHAR_RS03450, serA, MHAR_RS04400
